MapMan bin: RNA processing > pre-mRNA splicing > U12-type-intron-specific minor spliceosome > U11/U12 small nuclear ribonucleoprotein particle (snRNP)
Species: Zea mays
Database: MapMan bin assignment (PLAZA 5.0)
Identifier: 16.2.4.2
Parent bin: RNA processing > pre-mRNA splicing > U12-type-intron-specific minor spliceosome
Child terms with annotated genes: RNA processing > pre-mRNA splicing > U12-type-intron-specific minor spliceosome > U11/U12 small nuclear ribonucleoprotein particle (snRNP) > protein factor (U11/U12-20K) (1); RNA processing > pre-mRNA splicing > U12-type-intron-specific minor spliceosome > U11/U12 small nuclear ribonucleoprotein particle (snRNP) > protein factor (U11/U12-25K) (1); RNA processing > pre-mRNA splicing > U12-type-intron-specific minor spliceosome > U11/U12 small nuclear ribonucleoprotein particle (snRNP) > RNA chaperone (U11/U12-31K) (1); RNA processing > pre-mRNA splicing > U12-type-intron-specific minor spliceosome > U11/U12 small nuclear ribonucleoprotein particle (snRNP) > protein factor (U11/U12-65K) (1)

RNA processing > pre-mRNA splicing > U12-type-intron-specific minor spliceosome > U11/U12 small nuclear ribonucleoprotein particle (snRNP) > protein factor (U11/U12-20K) (1):
LOC103634705

RNA processing > pre-mRNA splicing > U12-type-intron-specific minor spliceosome > U11/U12 small nuclear ribonucleoprotein particle (snRNP) > protein factor (U11/U12-25K) (1):
- LOC100381558 (uncharacterized LOC100381558)

RNA processing > pre-mRNA splicing > U12-type-intron-specific minor spliceosome > U11/U12 small nuclear ribonucleoprotein particle (snRNP) > RNA chaperone (U11/U12-31K) (1):
- LOC100283922 (RNA binding protein)

RNA processing > pre-mRNA splicing > U12-type-intron-specific minor spliceosome > U11/U12 small nuclear ribonucleoprotein particle (snRNP) > protein factor (U11/U12-65K) (1):
LOC100193767
